Organism: Solanum tuberosum
Source: MapMan bin assignment (PLAZA 5.0)

Protein (2):
LOC102585064, LOC102582196

CCM maturation system (5):
- LOC102589782 (ABC transporter I family member 1)
- LOC102593427 (cytochrome c-type biogenesis CcmH-like mitochondrial protein)
- LOC102593880 (cytochrome c-type biogenesis protein CcmE-like)
- LOC102606066 (cytochrome c-type biogenesis protein CcmE-like)
- PGSC0003DMG400016897

MapMan bin: Cellular respiration > oxidative phosphorylation > cytochrome c
Identifier: 2.4.4
Parent bin: Cellular respiration > oxidative phosphorylation
Child terms with annotated genes: Cellular respiration > oxidative phosphorylation > cytochrome c > cytochrome c protein (2); Cellular respiration > oxidative phosphorylation > cytochrome c > CCM cytochrome c maturation system (system I) (5)
